# Ep400
Organism: Mus musculus (translated from human by orthology)
Identifier: Q8CHI8
Protein name: E1A-binding protein p400

Regulation collected from pathway and interaction resources:
- Atr acts on Ep400 [SPIKE; PMID 18077418]
- Signalling regulators without a cited paper, each activates Ep400: Cdk4, Trib3 [PhosphoNetworks, Wang]
- Ar (Androgen receptor) regulates transcription of Ep400 [HTRIdb; PMID 20610535]
- Binding partners, no direction known: Alas1 [InnateDB, IntAct; PMID 25416956, 21516116]; Mrgbp [HINT, SPIKE; PMID 12963728, 15647280, 33961781, 17145710]; Myc [HINT, HPRD, IntAct; PMID 11509179, 18413597]; Ruvbl2 [HINT, IntAct, SPIKE; PMID 16601686, 33961781, 35271311]; Tbc1d4 [HPRD, SPIKE; PMID 12421765]